Organism: Helianthus annuus
Source: MapMan bin assignment (PLAZA 5.0)

Genes assigned to this bin (9):
HanXRQChr15g0470891 HanXRQChr10g0306121 HanXRQChr10g0306111 HanXRQChr05g0129221 HanXRQChr05g0149321 HanXRQChr11g0334761 HanXRQChr15g0468621 HanXRQChr05g0149301 HanXRQChr03g0060761

MapMan bin: Phytohormone action > ethylene > biosynthesis > 1-aminocyclopropane-1-carboxylate (ACC) oxidase
Identifier: 11.5.1.2
Parent bin: Phytohormone action > ethylene > biosynthesis
